Organism: Amycolatopsis acidicola. Proteins placed by automatic annotation (unreviewed entries).

Other members. Genes: FPZ12_036920 (A0A5N0US33), FPZ12_010790 (A0A5N0VCD7)

Pathway: alginate biosynthesis (glycan biosynthesis) in Amycolatopsis acidicola.
